Phenylalanine, tyrosine and tryptophan biosynthesis - Beggiatoa leptomitoformis
KEGG pathway blep00400
Organism: Beggiatoa leptomitoformis (Prokaryotes > Bacteria > other Gammaproteobacteria > Beggiatoa)
The steps and any description are KEGG's general ones. This genome's genes are matched to them by orthology.
Class: Metabolism > Amino acid metabolism

Shikimate pathway, phosphoenolpyruvate + erythrose-4P => chorismate (module M00022, complete in this genome)
(1) Phosphoenolpyruvate + D-Erythrose 4-phosphate => 2-Dehydro-3-deoxy-D-arabino-heptonate 7-phosphate. Phosphoenolpyruvate + D-Erythrose 4-phosphate + H2O <=> 2-Dehydro-3-deoxy-D-arabino-heptonate 7-phosphate + Orthophosphate (R01826, EC 2.5.1.54). Catalysed by 3-deoxy-7-phosphoheptulonate synthase: AL038_04790.
(2) 2-Dehydro-3-deoxy-D-arabino-heptonate 7-phosphate => 3-Dehydroquinate. 2-Dehydro-3-deoxy-D-arabino-heptonate 7-phosphate <=> 3-Dehydroquinate + Orthophosphate (R03083, EC 4.2.3.4). Catalysed by 3-dehydroquinate synthase: aroB (AL038_17395).
(3) 3-Dehydroquinate <=> 3-Dehydroshikimate. 3-Dehydroquinate <=> 3-Dehydroshikimate + H2O (R03084, EC 4.2.1.10). Catalysed by 3-dehydroquinate dehydratase II: aroQ (AL038_13430).
(4) 3-Dehydroshikimate <=> Shikimate. Shikimate + NADP+ <=> 3-Dehydroshikimate + NADPH + H+ (R02413, EC 1.1.1.25). Catalysed by shikimate dehydrogenase: aroE (AL038_15790).
(5) Shikimate => Shikimate 3-phosphate. ATP + Shikimate <=> ADP + Shikimate 3-phosphate (R02412, EC 2.7.1.71). Catalysed by shikimate kinase: aroK (AL038_17390).
(6) Shikimate 3-phosphate <=> 5-O-(1-Carboxyvinyl)-3-phosphoshikimate. Phosphoenolpyruvate + Shikimate 3-phosphate <=> Orthophosphate + 5-O-(1-Carboxyvinyl)-3-phosphoshikimate (R03460, EC 2.5.1.19). Catalysed by 3-phosphoshikimate 1-carboxyvinyltransferase: aroA (AL038_14465).
(7) 5-O-(1-Carboxyvinyl)-3-phosphoshikimate => Chorismate. 5-O-(1-Carboxyvinyl)-3-phosphoshikimate <=> Chorismate + Orthophosphate (R01714, EC 4.2.3.5). Catalysed by chorismate synthase: aroC (AL038_03550).

Tryptophan biosynthesis, chorismate => tryptophan (module M00023, complete in this genome)
(1) Chorismate => Anthranilate. Chorismate + Ammonia <=> Anthranilate + Pyruvate + H2O (R00985, EC 4.1.3.27). Catalysed by anthranilate synthase component I: AL038_10045; anthranilate synthase component II: AL038_10050. Alternatively: Chorismate + L-Glutamine <=> Anthranilate + Pyruvate + L-Glutamate (R00986, EC 4.1.3.27). Catalysed by anthranilate synthase component I: AL038_10045; anthranilate synthase component II: AL038_10050.
(2) Anthranilate <=> N-(5-Phospho-D-ribosyl)anthranilate. N-(5-Phospho-D-ribosyl)anthranilate + Diphosphate <=> Anthranilate + 5-Phospho-alpha-D-ribose 1-diphosphate (R01073, EC 2.4.2.18). Catalysed by anthranilate phosphoribosyltransferase: trpD (AL038_08575).
(3) N-(5-Phospho-D-ribosyl)anthranilate <=> 1-(2-Carboxyphenylamino)-1-deoxy-D-ribulose 5-phosphate (R03509, EC 5.3.1.24). Catalysed by phosphoribosylanthranilate isomerase: trpB (AL038_02270).
(4) 1-(2-Carboxyphenylamino)-1-deoxy-D-ribulose 5-phosphate <=> Indoleglycerol phosphate. 1-(2-Carboxyphenylamino)-1-deoxy-D-ribulose 5-phosphate <=> Indoleglycerol phosphate + CO2 + H2O (R03508, EC 4.1.1.48). Catalysed by indole-3-glycerol phosphate synthase: trpC (AL038_17745).
(5) Indoleglycerol phosphate <=> L-Tryptophan. L-Serine + Indoleglycerol phosphate <=> L-Tryptophan + D-Glyceraldehyde 3-phosphate + H2O (R02722, EC 4.2.1.20). Catalysed by tryptophan synthase alpha chain: AL038_02265; tryptophan synthase beta chain: trpB.

Tyrosine biosynthesis, chorismate => HPP => tyrosine (module M00025, partly present)
(1) Chorismate <=> Prephenate (R01715, EC 5.4.99.5). Catalysed by chorismate mutase / prephenate dehydratase: pheA (AL038_11525).
(2) Prephenate <=> 3-(4-Hydroxyphenyl)pyruvate. Prephenate + NAD+ <=> 3-(4-Hydroxyphenyl)pyruvate + CO2 + NADH + H+ (R01728, EC 1.3.1.12). Catalysed by prephenate dehydrogenase: AL038_14470.
(3) 3-(4-Hydroxyphenyl)pyruvate <=> L-Tyrosine. L-Tyrosine + 2-Oxoglutarate <=> 3-(4-Hydroxyphenyl)pyruvate + L-Glutamate (R00734, EC 2.6.1.1, 2.6.1.9). Catalysed by aspartate aminotransferase: AL038_02135; histidinol-phosphate aminotransferase: AL038_11530, AL038_14300.

Further reactions
- Prephenate => Phenylpyruvate. Prephenate <=> Phenylpyruvate + H2O + CO2 (R01373, EC 4.2.1.51). Catalysed by chorismate mutase / prephenate dehydratase: pheA.
- Phenylpyruvate <=> L-Phenylalanine. L-Phenylalanine + 2-Oxoglutarate <=> Phenylpyruvate + L-Glutamate (R00694, EC 2.6.1.1, 2.6.1.9). Catalysed by aspartate aminotransferase: AL038_02135; histidinol-phosphate aminotransferase: AL038_11530, AL038_14300.
- L-Arogenate => L-Phenylalanine. L-Arogenate <=> L-Phenylalanine + H2O + CO2 (R00691, EC 4.2.1.51). Catalysed by chorismate mutase / prephenate dehydratase: pheA.
- Indoleglycerol phosphate <=> Indole. Indoleglycerol phosphate <=> Indole + D-Glyceraldehyde 3-phosphate (R02340, EC 4.2.1.20). Catalysed by tryptophan synthase alpha chain: AL038_02265; tryptophan synthase beta chain: trpB.
- Indole => L-Tryptophan. L-Serine + Indole <=> L-Tryptophan + H2O (R00674, EC 4.2.1.20). Catalysed by tryptophan synthase alpha chain: AL038_02265; tryptophan synthase beta chain: trpB.

Modules complete in this genome
- Shikimate pathway, phosphoenolpyruvate + erythrose-4P => chorismate (M00022)
- Tryptophan biosynthesis, chorismate => tryptophan (M00023)
